Lipoprotein biosynthesis (diacylglyceryl transfer) in Bacteroides fluxus YIT 12057

Class: Protein modification. Proteins placed by automatic annotation (unreviewed entries).

Member: phosphatidylglycerol--prolipoprotein diacylglyceryl transferase (EC 2.5.1.145). Genes: lgt (HMPREF9446_00506, F3PP66), lgt (HMPREF9446_02730, F3PVF2)
  L-cysteinyl-[prolipoprotein] + a 1,2-diacyl-sn-glycero-3-phospho-(1'-sn-glycerol) = an S-1,2-diacyl-sn-glyceryl-L-cysteinyl-[prolipoprotein] + sn-glycerol 1-phosphate + H(+) [RHEA:56712]
